2838238.5 (emmamglass/PATHGENN): genome-scale metabolic model of Leptospira sp. mild_001
File 2838238.5.sbml in the GitHub repository emmamglass/PATHGENN.

The model has 1169 reactions, 1308 metabolites and 1002 genes. Metabolites by compartment: cytosol 1271, extracellular 37.
The model file names no subsystems; reactions are grouped by the subsystem or pathway that their identifiers have in BiGG, VMH, KEGG or MetaCyc, so a group may be only a fragment of its pathway.

Subsystems (reactions, genes):
- Reactions with no subsystem: 102, 157
- Purine metabolism: 72, 123
- Pyrimidine metabolism: 63, 38
- Porphyrin and chlorophyll metabolism: 45, 47
- Exchange and demand reactions: 41, 0
- Transport: 35, 0
- Fatty acid biosynthesis: 33, 23
- Cysteine and methionine metabolism: 28, 33
- Glycolysis / Gluconeogenesis: 26, 44
- Fatty acid elongation: 25, 14
- Ubiquinone and other terpenoid-quinone biosynthesis: 21, 33
- Arginine and proline metabolism: 20, 26
- Metabolism of xenobiotics by cytochrome P450: 20, 13
- Valine, leucine and isoleucine degradation: 19, 32
- Glycerophospholipid metabolism: 19, 22
- Phenylalanine, tyrosine and tryptophan biosynthesis: 18, 20
- Valine, leucine and isoleucine biosynthesis: 18, 15
- Amino sugar and nucleotide sugar metabolism: 18, 24
- Glycine, serine and threonine metabolism: 18, 25
- Phenylalanine metabolism: 17, 28
- Lipopolysaccharide biosynthesis: 17, 25
- Alanine, aspartate and glutamate metabolism: 16, 27
- Galactose metabolism: 16, 12
- Nicotinate and nicotinamide metabolism: 15, 19
- Folate biosynthesis: 15, 12
- Fructose and mannose metabolism: 14, 16
- Pantothenate and CoA biosynthesis: 14, 17
- One carbon pool by folate: 14, 11
- Citrate cycle (TCA cycle): 12, 16
- Histidine metabolism: 11, 14
- Terpenoid backbone biosynthesis: 11, 10
- Riboflavin metabolism: 11, 8
- Pentose phosphate pathway: 11, 15
- Lysine biosynthesis: 11, 14
- Tyrosine metabolism: 11, 12
- Vitamin B6 metabolism: 11, 8
- Starch and sucrose metabolism: 10, 13
- Tryptophan metabolism: 10, 12
- Fatty Acid Degradation: 9, 31
- Glyoxylate and dicarboxylate metabolism: 9, 16
- Glutathione metabolism: 9, 13
- Nitrogen metabolism: 9, 13
- Glycerolipid metabolism: 8, 17
- Thiamine metabolism: 8, 9
- Pyruvate metabolism: 8, 14
- Methane metabolism: 8, 8
- Drug metabolism - cytochrome P450: 8, 18
- Drug metabolism - other enzymes: 7, 8
- Selenocompound metabolism: 7, 21
- Chloroalkane and chloroalkene degradation: 7, 14
- Butanoate metabolism: 6, 3
- Streptomycin biosynthesis: 6, 11
- Peptidoglycan biosynthesis: 6, 11
- Ascorbate and aldarate metabolism: 6, 6
- Geraniol degradation: 6, 7
- Propanoate metabolism: 6, 5
- Glucosinolate biosynthesis: 6, 1
- Biotin metabolism: 6, 6
- Benzoate degradation: 5, 7
- beta-Alanine metabolism: 5, 18
- Pentose and glucuronate interconversions: 5, 6
- Chlorocyclohexane and chlorobenzene degradation: 5, 5
- Inositol phosphate metabolism: 5, 6
- Sphingolipid metabolism: 4, 12
- D-Glutamine and D-glutamate metabolism: 4, 6
- Phenylpropanoid biosynthesis: 4, 7
- Aminobenzoate degradation: 4, 8
- Sulfur metabolism: 4, 4
- Steroid biosynthesis: 4, 3
- fatty acid beta-oxidation II (peroxisome): 3, 12
- Lipoic acid metabolism: 3, 2
- Steroid degradation: 3, 5
- alpha-Linolenic acid metabolism: 3, 2
- Cyanoamino acid metabolism: 3, 3
- Limonene and pinene degradation: 3, 5
- Biosynthesis of type II polyketide products: 2, 2
- Biosynthesis of vancomycin group antibiotics: 2, 4
- Carbon fixation in photosynthetic organisms: 2, 5
- D-Alanine metabolism: 2, 4
- Butirosin and neomycin biosynthesis: 2, 2
- Penicillin and cephalosporin biosynthesis: 2, 2
- Taurine and hypotaurine metabolism: 2, 3
- Biosynthesis of 12-, 14- and 16-membered macrolides: 2, 1
- Naphthalene degradation: 2, 7
- Caprolactam degradation: 2, 3
- Aminoacyl-tRNA biosynthesis: 2, 3
- Polyketide sugar unit biosynthesis: 2, 4
- N-Glycan biosynthesis: 2, 5
- Lysine degradation: 2, 3
- Synthesis and degradation of ketone bodies: 2, 2
- molybdenum cofactor biosynthesis: 2, 3
- dTDP-3-acetamido-alpha-D-fucose biosynthesis: 2, 2
- Phosphonate and phosphinate metabolism: 2, 1
- Arachidonic acid metabolism: 2, 2
- Primary bile acid biosynthesis: 2, 1
- superpathway of (Kdo)2-lipid A biosynthesis: 1, 3
- pyruvate fermentation to acetate and lactate I: 1, 8
- Kdo transfer to lipid IVA III (Chlamydia): 1, 3
- Ether lipid metabolism: 1, 2
- Steroid hormone biosynthesis: 1, 3
- Biosynthesis of ansamycins: 1, 4
- Biosynthesis of unsaturated fatty acids: 1, 15
- Ethylbenzene degradation: 1, 2
- beta-alanine biosynthesis II: 1, 1
- unsaturated, even numbered fatty acid beta-oxidation: 1, 3
- Styrene degradation: 1, 3
- Retinol metabolism: 1, 7
- C5-Branched dibasic acid metabolism: 1, 2
- superpathway of seleno-compound metabolism: 1, 2
- superpathway of cytosolic glycolysis (plants), pyruvate dehydrogenase and TCA cycle: 1, 5
- enterobacterial common antigen biosynthesis: 1, 2
- cyanate degradation: 1, 1
- 4-hydroxyphenylacetate degradation: 1, 1
- Glycosphingolipid biosynthesis - ganglio series: 1, 1
- Toluene degradation: 1, 1
- Xylene degradation: 1, 1
- glycerol degradation V: 1, 1
- S-methyl-5'-thioadenosine degradation III: 1, 1
- benzoyl-CoA degradation I (aerobic): 1, 1
- Indole alkaloid biosynthesis: 1, 1
- superpathway of phospholipid biosynthesis I (bacteria): 1, 0
- L-proline biosynthesis II (from arginine): 1, 0
- L-leucine degradation I: 1, 0
- iron reduction and absorption: 1, 0

Biomass reaction Biomass Reaction: 0.4 Protein biosynthesis + 0.15 RNA transcription + 0.05 DNA replication + 0.05 Lipid + 0.2 Cofactor Pool + 20 H2O + 20 ATP => Biomass + 20 ADP + 20 Phosphate